Pathway: Valine, leucine and isoleucine biosynthesis - Xylophilus sp. GOD-11R
KEGG pathway xyg00290
Organism: Xylophilus sp. GOD-11R (Prokaryotes > Bacteria > Betaproteobacteria > Xylophilus)
Derived from the reference map by orthology, which does not show that the pathway is active here.
Class: Metabolism > Amino acid metabolism

Valine/isoleucine biosynthesis, pyruvate => valine / 2-oxobutanoate => isoleucine (module M00019, complete in this genome):
Step 1: Pyruvate => (S)-2-Acetolactate. (S)-2-Acetolactate + CO2 <=> 2 Pyruvate (R00226, EC 2.2.1.6). Catalysed by acetolactate synthase I/II/III large subunit: R9X41_06965, R9X41_07205, R9X41_09100, R9X41_10195, R9X41_14150, R9X41_14775, R9X41_14795; acetolactate synthase I/III small subunit: ilvN (R9X41_09105).
Step 2: (S)-2-Acetolactate <=> 3-Hydroxy-3-methyl-2-oxobutanoic acid (R05071, EC 1.1.1.86). Catalysed by ketol-acid reductoisomerase: ilvC (R9X41_09110).
Step 3: 3-Hydroxy-3-methyl-2-oxobutanoic acid <=> (R)-2,3-Dihydroxy-3-methylbutanoate. (R)-2,3-Dihydroxy-3-methylbutanoate + NADP+ <=> 3-Hydroxy-3-methyl-2-oxobutanoic acid + NADPH + H+ (R04440, EC 1.1.1.86). Catalysed by ketol-acid reductoisomerase: ilvC.
  Alternative to steps 2-3: (S)-2-Acetolactate => (R)-2,3-Dihydroxy-3-methylbutanoate. (R)-2,3-Dihydroxy-3-methylbutanoate + NADP+ <=> (S)-2-Acetolactate + NADPH + H+ (R04439, EC 1.1.1.86). Catalysed by ketol-acid reductoisomerase: ilvC.
Step 4: (R)-2,3-Dihydroxy-3-methylbutanoate => 3-Methyl-2-oxobutanoic acid. (R)-2,3-Dihydroxy-3-methylbutanoate <=> 3-Methyl-2-oxobutanoic acid + H2O (R04441, EC 4.2.1.9). Catalysed by dihydroxy-acid dehydratase: ilvD (R9X41_07895).
Step 5: 3-Methyl-2-oxobutanoic acid => L-Valine. L-Valine + 2-Oxoglutarate <=> 3-Methyl-2-oxobutanoic acid + L-Glutamate (R01214, EC 2.6.1.42). Catalysed by branched-chain amino acid aminotransferase: R9X41_22260.
Step 6: New starting compound: 2-Oxobutanoate => (S)-2-Aceto-2-hydroxybutanoate. Pyruvate + 2-Oxobutanoate <=> (S)-2-Aceto-2-hydroxybutanoate + CO2 (R08648, EC 2.2.1.6). Catalysed by acetolactate synthase I/II/III large subunit: R9X41_06965, R9X41_07205, R9X41_09100, R9X41_10195, R9X41_14150, R9X41_14775, R9X41_14795; acetolactate synthase I/III small subunit: ilvN.
Step 7: (S)-2-Aceto-2-hydroxybutanoate <=> (R)-3-Hydroxy-3-methyl-2-oxopentanoate (R05069, EC 1.1.1.86). Catalysed by ketol-acid reductoisomerase: ilvC.
Step 8: (R)-3-Hydroxy-3-methyl-2-oxopentanoate <=> (R)-2,3-Dihydroxy-3-methylpentanoate. (R)-2,3-Dihydroxy-3-methylpentanoate + NADP+ <=> (R)-3-Hydroxy-3-methyl-2-oxopentanoate + NADPH + H+ (R05068, EC 1.1.1.86). Catalysed by ketol-acid reductoisomerase: ilvC.
Step 9: (R)-2,3-Dihydroxy-3-methylpentanoate => (S)-3-Methyl-2-oxopentanoic acid. (R)-2,3-Dihydroxy-3-methylpentanoate <=> (S)-3-Methyl-2-oxopentanoic acid + H2O (R05070, EC 4.2.1.9). Catalysed by dihydroxy-acid dehydratase: ilvD.
Step 10: (S)-3-Methyl-2-oxopentanoic acid => L-Isoleucine. L-Isoleucine + 2-Oxoglutarate <=> (S)-3-Methyl-2-oxopentanoic acid + L-Glutamate (R02199, EC 2.6.1.42). Catalysed by branched-chain amino acid aminotransferase: R9X41_22260.

Leucine biosynthesis, 2-oxoisovalerate => 2-oxoisocaproate (module M00432, complete in this genome):
Step 1: 3-Methyl-2-oxobutanoic acid + Acetyl-CoA => alpha-Isopropylmalate. alpha-Isopropylmalate + CoA <=> Acetyl-CoA + 3-Methyl-2-oxobutanoic acid + H2O (R01213, EC 2.3.3.13). Catalysed by 2-isopropylmalate synthase: leuA (R9X41_09120).
Step 2: alpha-Isopropylmalate <=> (2R,3S)-3-Isopropylmalate. alpha-Isopropylmalate <=> 2-Isopropylmaleate + H2O (R03968, EC 4.2.1.33). Catalysed by 3-isopropylmalate/(R)-2-methylmalate dehydratase large subunit: R9X41_01260, leuC (R9X41_06605), leuC (R9X41_13220), leuC (R9X41_14930), leuC (R9X41_17185); 3-isopropylmalate/(R)-2-methylmalate dehydratase small subunit: leuD (R9X41_01255), leuD (R9X41_06610), leuD (R9X41_13225), R9X41_14935, leuD (R9X41_17190). Then: (2R,3S)-3-Isopropylmalate <=> 2-Isopropylmaleate + H2O (R04001, EC 4.2.1.33). Catalysed by 3-isopropylmalate/(R)-2-methylmalate dehydratase large subunit: R9X41_01260, leuC; 3-isopropylmalate/(R)-2-methylmalate dehydratase small subunit: leuD, R9X41_14935.
Step 3: (2R,3S)-3-Isopropylmalate => 4-Methyl-2-oxopentanoate. (2R,3S)-3-Isopropylmalate + NAD+ <=> (2S)-2-Isopropyl-3-oxosuccinate + NADH + H+ (R04426, EC 1.1.1.85). Catalysed by 3-isopropylmalate dehydrogenase: R9X41_06550, leuB (R9X41_13230). Then: 4-Methyl-2-oxopentanoate + CO2 <=> (2S)-2-Isopropyl-3-oxosuccinate (R01652). Non-enzymatic.

Isoleucine biosynthesis, pyruvate => 2-oxobutanoate (module M00535, partly present):
Step 1: Pyruvate => (R)-2-Methylmalate. Reaction R07399. No gene is listed for this step.
Step 2: (R)-2-Methylmalate => 2-Methylmaleate. (R)-2-Methylmalate <=> 2-Methylmaleate + H2O (R03896, EC 4.2.1.35). Catalysed by 3-isopropylmalate/(R)-2-methylmalate dehydratase large subunit: R9X41_01260, leuC; 3-isopropylmalate/(R)-2-methylmalate dehydratase small subunit: leuD, R9X41_14935.
Step 3: 2-Methylmaleate => D-erythro-3-Methylmalate. 2-Methylmaleate + H2O <=> D-erythro-3-Methylmalate (R03898, EC 4.2.1.35). Catalysed by 3-isopropylmalate/(R)-2-methylmalate dehydratase large subunit: R9X41_01260, leuC; 3-isopropylmalate/(R)-2-methylmalate dehydratase small subunit: leuD, R9X41_14935.
Step 4: D-erythro-3-Methylmalate => 2-Oxobutanoate. 2-Oxobutanoate + CO2 + NADH + H+ <=> D-erythro-3-Methylmalate + NAD+ (R00994, EC 1.1.1.85). Catalysed by 3-isopropylmalate dehydrogenase: R9X41_06550, leuB.

Further reactions:
  L-Threonine => 2-Oxobutanoate. L-Threonine <=> 2-Oxobutanoate + Ammonia (R00996, EC 4.3.1.19). Catalysed by threonine dehydratase: R9X41_22380, ilvA (R9X41_02270).
  3-Methyl-2-oxobutanoic acid <=> L-Valine. L-Valine + Pyruvate <=> 3-Methyl-2-oxobutanoic acid + L-Alanine (R01215, EC 2.6.1.66). Catalysed by alanine-synthesizing transaminase: R9X41_13150.
  L-Leucine <=> 4-Methyl-2-oxopentanoate. L-Leucine + 2-Oxoglutarate <=> 4-Methyl-2-oxopentanoate + L-Glutamate (R01090, EC 2.6.1.42). Catalysed by branched-chain amino acid aminotransferase: R9X41_22260.

Modules complete in this genome:
  Valine/isoleucine biosynthesis, pyruvate => valine / 2-oxobutanoate => isoleucine (M00019)
  Isoleucine biosynthesis, threonine => 2-oxobutanoate => isoleucine (M00570)
  Leucine biosynthesis, 2-oxoisovalerate => 2-oxoisocaproate (M00432)
